Guanine degradation in Anopheles minimus

Class: Purine metabolism. Proteins placed by automatic annotation (unreviewed entries).

Sub-pathway: xanthine from guanine
Step 1 of 1: guanine deaminase (EC 3.5.4.3). Genes: AMIN010768 (A0A182WK56)
  guanine + H2O + H(+) = xanthine + NH4(+) [RHEA:14665]
